One subsystem of Gut microbiome atlas model msp_0346, a genome-scale metabolic model of Lachnoclostridium sp. SNUG30386 / [Clostridium] sp. CAG:43 (metagenomic species pangenome msp_0346): 29 reactions.
The model file names no subsystems; reactions are grouped by the subsystem or pathway that their identifiers have in BiGG, VMH, KEGG or MetaCyc, so a group may be only a fragment of its pathway.

1. serine O-acetyltransferase, EC 2.3.1.30
   Acetyl-CoA + L-Serine -> CoA + O-Acetyl-L-serine  (cytosol)

2. O3-Acetyl-L-serine acetate-lyase (adding hydrogen sulfide), EC 2.5.1.47, 2.5.1.65, 4.2.99.8
   H2S + O-Acetyl-L-serine -> Acetate + H+ + L-Cysteine  (cytosol)

3. O-Acetyl-L-homoserine succinate-lyase (adding cysteine), EC 2.5.1.49, 4.2.99.9
   L-Cysteine + O-Acetyl-L-homoserine <-> Acetate + Cystathionine  (cytosol)

4. L-Cysteine L-homocysteine-lyase (deaminating), EC 4.1.99.1, 4.4.1.1, 4.4.1.8
   H2O + L-Cysteine -> NH3 + Pyruvate + H2S  (cytosol)

5. L-Cystine Lysteine-lyase (deaminating), EC 4.4.1.1, 4.4.1.8
   H2O + L-Cystine <-> NH3 + Pyruvate + Thiocysteine  (cytosol)

6. O-Acetyl-L-homoserine acetate-lyase (adding methanethiol), EC 2.5.1.49, 4.2.99.8, 4.2.99.10
   H2S + O-Acetyl-L-homoserine -> Acetate + H+ + Homocysteine  (cytosol)

7. S-Adenosyl-L-homocysteine hydrolase, EC 3.3.1.1
   Adenosine + Homocysteine -> H2O + S-Adenosyl-homocysteine  (cytosol)

8. S-Adenosyl-L-homocysteine homocysteinylribohydrolase, EC 3.2.2.9
   H2O + S-Adenosyl-homocysteine <-> Adenine + S-Ribosylhomocysteine  (cytosol)

9. Methylthioadenosine methylthioribohydrolase, EC 3.2.2.16, 3.2.2.9
   H2O + 5-Methylthioadenosine <-> Adenine + 5-Methylthio-D-ribose  (cytosol)

10. S-Adenosyl-L-methionine:L-homocysteine S-methyltransferase, EC 2.1.1.10
   S-Adenosyl-L-methionine + Homocysteine -> S-Adenosyl-homocysteine + L-Methionine + H+  (cytosol)

11. ATP:L-methione S-adenosyltransferase, EC 2.5.1.6
   H2O + ATP + L-Methionine <-> Phosphate + PPi + S-Adenosyl-L-methionine  (cytosol)

12. S-Adenosyl-L-methionine carboxy-lyase, EC 4.1.1.50
   S-Adenosyl-L-methionine + H+ -> CO2 + S-Adenosylmethioninamine  (cytosol)

13. S-Adenosylmethioninamine:putrescine 3-aminopropyltransferase, EC 2.5.1.16
   Putrescine + S-Adenosylmethioninamine -> H+ + 5-Methylthioadenosine + Spermidine  (cytosol)

14. S-Adenosylmethioninamine:putrescine 3-aminopropyltransferase, EC 2.5.1.16, 2.5.1.22
   Spermidine + S-Adenosylmethioninamine -> H+ + 5-Methylthioadenosine + Spermine  (cytosol)

15. S-Adenosyl-L-methionine:DNA (cytosine-5-)-methyltransferase, EC 2.1.1.37
   S-Adenosyl-L-methionine + DNA cytosine -> S-Adenosyl-homocysteine + H+ + DNA 5-methylcytosine  (cytosol)

16. L-Methionine methanethiol-lyase (deaminating), EC 4.4.1.11
   H2O + L-Methionine <-> NH3 + 2-Oxobutyrate + MTTL  (cytosol)

17. 5-Methyltetrahydrofolate:L-homocysteine S-methyltransferase, EC 2.1.1.13, 2.1.1.14
   5-Methyltetrahydrofolate + Homocysteine -> L-Methionine + Tetrahydrofolate  (cytosol)

18. O-Succinyl-L-homoserine succinate-lyase (adding cysteine), EC 2.5.1.48, 4.2.99.9, 2.5.1.-
   H2S + O-Succinyl-L-homoserine -> Succinate + H+ + Homocysteine  (cytosol)

19. L-Cysteine:oxygen oxidoreductase, EC 1.13.11.20
   O2 + L-Cysteine -> H+ + 3-Sulfinoalanine  (cytosol)

20. L-Cysteine:2-oxoglutarate aminotransferase, EC 2.6.1.3, 2.6.1.1
   2-Oxoglutarate + L-Cysteine <-> L-Glutamate + Mercaptopyruvate  (cytosol)

21. L-Cysteate:2-oxoglutarate aminotransferase, EC 2.6.1.1
   2-Oxoglutarate + L-Cysteate <-> L-Glutamate + 3-Sulfopyruvate  (cytosol)

22. 3-Sulfino-L-alanine:2-oxoglutarate aminotransferase, EC 2.6.1.1
   L-Glutamate + 3-Sulfinopyruvate -> 2-Oxoglutarate + 3-Sulfinoalanine  (cytosol)

23. 3-Mercaptolactate:NAD+ oxidoreductase, EC 1.1.1.27
   NADH + H+ + Mercaptopyruvate -> NAD + 3-Mercaptolactate  (cytosol)

24. L-Serine hydro-lyase (deaminating), EC 4.3.1.17
   L-Serine <-> H2O + Dehydroalanine  (cytosol)

25. Acetyl-CoA:L-homoserine O-acetyltransferase, EC 2.3.1.31
   Acetyl-CoA + L-Homoserine -> CoA + O-Acetyl-L-homoserine  (cytosol)

26. O-Acetyl-L-homoserine acetate-lyase (adding methanethiol), EC 2.5.1.49
   H2S2O3 + O-Acetyl-L-homoserine + trdrd -> Acetate + Sulfite + Homocysteine + trdox  (cytosol)

27. Succinyl-CoA:L-homoserine O-succinyltransferase, EC 2.3.1.46
   Succinyl-CoA + L-Homoserine -> CoA + O-Succinyl-L-homoserine  (cytosol)

28. O-Succinyl-L-homoserine succinate-lyase (adding cysteine), EC 2.5.1.48, 4.2.99.9
   H2O + O-Succinyl-L-homoserine -> NH3 + Succinate + H+ + 2-Oxobutyrate  (cytosol)

29. L-cysteate bisulfite-lyase (deaminating), EC 4.4.1.25
   H2O + L-Cysteate -> NH3 + Pyruvate + Sulfite  (cytosol)

Subsystem: Cysteine and methionine metabolism